EMBL GEMs Devosia chinhatensis IPL18: Nitrogen metabolism
Organism: Devosia chinhatensis IPL18
5 reactions and 5 genes.
The model file names no subsystems; reactions are grouped by the subsystem or pathway that their identifiers have in BiGG, VMH, KEGG or MetaCyc, so a group may be only a fragment of its pathway.

reaction | equation | compartment | EC | gene rule | PMID
ALLTN: Allantoinase | Allantoin + H2O => Allantoate + H+ | cytosol | 3.5.2.5 | WP_046103991.1 or WP_046105300.1 | -
GLYCL_2: GLYCL 2 | CO2 + 5,10-Methylenetetrahydrofolate + Nicotinamide adenine dinucleotide - reduced + Ammonium => Glycine + Nicotinamide adenine dinucleotide + 5,6,7,8-Tetrahydrofolate | cytosol | 2.1.2.10 | WP_046103479.1 | -
H2CO3D: Carboxylic acid dissociation | CO2 + H2O <=> Carbonic acid | cytosol | - | WP_046105760.1 | -
NTRIR3pp: Nitrite Reductase (Ubiquinole-8, periplasm) | 3 Ubiquinol-8 [cytosol] + 2 H+ [periplasm] + Nitrite [periplasm] => 3 Ubiquinone-8 [cytosol] + 2 H2O [periplasm] + Ammonium [periplasm] | several | - | - | -
UGLYCH: Ureidoglycolate hydrolase | 2 H+ + H2O + (-)-Ureidoglycolate => CO2 + Glyoxylate + 2 Ammonium | cytosol | 3.5.3.19 | WP_046105305.1 | -